A KEGG organism pathway
Organism: Methanolobus zinderi (Prokaryotes > Archaea > Methanobacteriota > Methanolobus)
The steps and any description are KEGG's general ones. This genome's genes are matched to them by orthology.
Only part of this genome's gene assignments is listed here.

Reaction sequence 1:
1. Phosphoenolpyruvate + CO2 => Oxaloacetate. Orthophosphate + Oxaloacetate <=> H2O + Phosphoenolpyruvate + CO2 (R00345, EC 4.1.1.31). Catalysed by phosphoenolpyruvate carboxylase: HWN40_06875.
2. Oxaloacetate => (S)-Malate. (S)-Malate + NAD+ <=> Oxaloacetate + NADH + H+ (R00342, EC 1.1.1.37). Catalysed by malate dehydrogenase: mdh (HWN40_11450).

Reaction sequence 2 (genes listed for only part of it):
1. CO2 + D-Ribulose 1,5-bisphosphate => 3-Phospho-D-glycerate. D-Ribulose 1,5-bisphosphate + CO2 + H2O <=> 2 3-Phospho-D-glycerate (R00024, EC 4.1.1.39). Catalysed by ribulose-bisphosphate carboxylase large chain: HWN40_06055.
2. 3-Phospho-D-glycerate => 3-Phospho-D-glyceroyl phosphate. ATP + 3-Phospho-D-glycerate <=> ADP + 3-Phospho-D-glyceroyl phosphate (R01512, EC 2.7.2.3). Catalysed by phosphoglycerate kinase: HWN40_02695.
3. 3-Phospho-D-glyceroyl phosphate => D-Glyceraldehyde 3-phosphate. D-Glyceraldehyde 3-phosphate + Orthophosphate + NAD+ <=> 3-Phospho-D-glyceroyl phosphate + NADH + H+ (R01061, EC 1.2.1.59). Catalysed by glyceraldehyde-3-phosphate dehydrogenase (NAD(P)+) (phosphorylating): HWN40_08190. Alternatively: D-Glyceraldehyde 3-phosphate + Orthophosphate + NADP+ <=> 3-Phospho-D-glyceroyl phosphate + NADPH + H+ (R01063, EC 1.2.1.59). Catalysed by glyceraldehyde-3-phosphate dehydrogenase (NAD(P)+) (phosphorylating): HWN40_08190.
4. D-Glyceraldehyde 3-phosphate <=> Glycerone phosphate (R01015, EC 5.3.1.1). Catalysed by triosephosphate isomerase (TIM): tpiA (HWN40_01680).
5. D-Glyceraldehyde 3-phosphate + Glycerone phosphate => D-Fructose 1,6-bisphosphate. Reaction R01068.
6. D-Fructose 1,6-bisphosphate => D-Fructose 6-phosphate. D-Fructose 1,6-bisphosphate + H2O <=> D-Fructose 6-phosphate + Orthophosphate (R00762, EC 3.1.3.11). Catalysed by fructose-1,6-bisphosphatase II: glpX (HWN40_02640).
7. D-Fructose 6-phosphate + D-Glyceraldehyde 3-phosphate => D-Erythrose 4-phosphate + D-Xylulose 5-phosphate. Reaction R01067.
8. D-Erythrose 4-phosphate + Glycerone phosphate => Sedoheptulose 1,7-bisphosphate. Reaction R01829.
9. From the product of step 7: D-Erythrose 4-phosphate + D-Fructose 6-phosphate => Sedoheptulose 7-phosphate + D-Glyceraldehyde 3-phosphate. Reaction R08575.
10. From the product of step 8: Sedoheptulose 1,7-bisphosphate => Sedoheptulose 7-phosphate. Reaction R01845.
11. Sedoheptulose 7-phosphate + D-Glyceraldehyde 3-phosphate => D-Ribose 5-phosphate + D-Xylulose 5-phosphate. Reaction R01641.
12. D-Ribose 5-phosphate <=> D-Ribulose 5-phosphate (R01056, EC 5.3.1.6). Catalysed by ribose 5-phosphate isomerase A: rpiA (HWN40_07450).
13. From the product of step 11: D-Xylulose 5-phosphate => D-Ribulose 5-phosphate. Reaction R01529.
14. D-Ribulose 5-phosphate => D-Ribulose 1,5-bisphosphate. Reaction R01523.

Further reactions:
- Pyruvate => Phosphoenolpyruvate. ATP + Pyruvate + Orthophosphate <=> AMP + Phosphoenolpyruvate + Diphosphate (R00206, EC 2.7.9.1). Catalysed by pyruvate, orthophosphate dikinase: HWN40_04210.

Name of this pathway: Carbon fixation in photosynthetic organisms - Methanolobus zinderi
KEGG pathway mzi00710
Class: Metabolism > Energy metabolism

Modules complete in this genome:
- CAM (Crassulacean acid metabolism), dark (M00168)
